Organism: Guyparkeria halophila sp2, genome GCF_009734265.1 (Gammaproteobacteria); 33 of 33 orthologous groups of one pathway present.

- RplA, Ribosomal protein L1 (COG0081): GM160_RS10255 (WP_156574950.1, 231 aa)
- RplB, Ribosomal protein L2 (COG0090): GM160_RS10190 (WP_136867483.1, 275 aa)
- RplC, Ribosomal protein L3 (COG0087): GM160_RS10205 (WP_156574940.1, 214 aa)
- RplD, Ribosomal protein L4 (COG0088): GM160_RS10200 (WP_136867481.1, 202 aa)
- RplE, Ribosomal protein L5 (COG0094): GM160_RS10145 (WP_136867490.1, 179 aa)
- RplF, Ribosomal protein L6P/L9E (COG0097): GM160_RS10130 (WP_136867493.1, 175 aa)
- RplI, Ribosomal protein L9 (COG0359): GM160_RS05730 (WP_136866180.1, 151 aa)
- RplJ, Ribosomal protein L10 (COG0244): GM160_RS10250 (WP_156574948.1, 175 aa)
- RplK, Ribosomal protein L11 (COG0080): GM160_RS10260 (WP_136867904.1, 143 aa)
- RplL, Ribosomal protein L7/L12 (COG0222): GM160_RS10245 (WP_136867907.1, 126 aa)
- RplM, Ribosomal protein L13 (COG0102): GM160_RS09940 (WP_136867755.1, 142 aa)
- RplN, Ribosomal protein L14 (COG0093): GM160_RS10155 (WP_058574709.1, 122 aa)
- RplO, Ribosomal protein L15 (COG0200): GM160_RS10110 (WP_136867497.1, 142 aa)
- RplP, Ribosomal protein L16/L10AE (COG0197): GM160_RS10170 (WP_125199279.1, 137 aa)
- RplQ, Ribosomal protein L17 (COG0203): GM160_RS10080 (WP_136867503.1, 132 aa)
- RplR, Ribosomal protein L18 (COG0256): GM160_RS10125 (WP_156574938.1, 117 aa)
- RplS, Ribosomal protein L19 (COG0335): GM160_RS09575 (WP_136866463.1, 115 aa)
- RplT, Ribosomal protein L20 (COG0292): GM160_RS04040 (WP_058575633.1, 119 aa)
- RplU, Ribosomal protein L21 (COG0261): GM160_RS11020 (WP_136867310.1, 103 aa)
- RplV, Ribosomal protein L22 (COG0091): GM160_RS10180 (WP_136867485.1, 110 aa)
- RplW, Ribosomal protein L23 (COG0089): GM160_RS10195 (WP_136867482.1, 97 aa)
- RplX, Ribosomal protein L24 (COG0198): GM160_RS10150 (WP_136867489.1, 106 aa)
- RplY, Ribosomal protein L25 (general stress protein Ctc) (COG1825): GM160_RS06085 (WP_136866100.1, 219 aa)
- RpmA, Ribosomal protein L27 (COG0211): GM160_RS11015 (WP_136867311.1, 85 aa)
- RpmB, Ribosomal protein L28 (COG0227): GM160_RS09670 (WP_125197716.1, 78 aa)
- RpmC, Ribosomal protein L29 (COG0255): GM160_RS10165 (WP_136867487.1, 63 aa)
- RpmD, Ribosomal protein L30/L7E (COG1841): GM160_RS10115 (WP_136867496.1, 65 aa)
- RpmE, Ribosomal protein L31 (COG0254): GM160_RS01265 (WP_136868012.1, 82 aa)
- RpmF, Ribosomal protein L32 (COG0333): GM160_RS09385 (WP_136866407.1, 61 aa)
- RpmG, Ribosomal protein L33 (COG0267): GM160_RS09675 (WP_136866501.1, 51 aa)
- RpmH, Ribosomal protein L34 (COG0230): GM160_RS11785 (WP_058574926.1, 44 aa)
- RpmI, Ribosomal protein L35 (COG0291): GM160_RS04045 (WP_125198480.1, 66 aa)
- RpmJ, Ribosomal protein L36 (COG0257): GM160_RS11490 (WP_058574874.1, 41 aa)

Pathway or system: Ribosome 50S subunit.
